EMBL GEMs Tepidicaulis marinus MA2: Arginine and proline metabolism
Organism: Tepidicaulis marinus MA2
30 reactions and 30 genes.
The model file names no subsystems; reactions are grouped by the subsystem or pathway that their identifiers have in BiGG, VMH, KEGG or MetaCyc, so a group may be only a fragment of its pathway.

reaction | equation | compartment | EC | gene rule | PMID
Acetylornithine deacetylase | N2-Acetyl-L-ornithine + H2O → Acetate + Ornithine | cytosol | 3.5.1.16 | WP_045447019.1 | -
Ornithine carbamoyltransferase | Carbamoyl phosphate + Ornithine ⇌ L-Citrulline + H+ + Phosphate | cytosol | 2.1.3.3 | WP_045446445.1 or WP_045447016.1 | -
Argininosuccinate synthase | L-Aspartate + ATP + L-Citrulline → AMP + N(omega)-(L-Arginino)succinate + H+ + Diphosphate | cytosol | 6.3.4.5 | WP_045443127.1 | -
Argininosuccinate lyase | N(omega)-(L-Arginino)succinate ⇌ L-Arginine + Fumarate | cytosol | 4.3.2.1 | WP_045443597.1 | -
L Arginine pyruvate transaminase | L-Arginine + Pyruvate ⇌ L-Alanine + 2-Oxoarginine | cytosol | 2.6.1.84 | WP_045447647.1 | -
Oxoarginine decarboxylase | H+ + 2-Oxoarginine → CO2 + 4-Guanidinobutanal | cytosol | 4.1.1.75 | - | -
4 Guanidinobutanoate | H2O + NAD+ + 4-Guanidinobutanal → 2 H+ + NADH + 4 Guanidinobutanoate | cytosol | 1.2.1.54 | WP_045449810.1 | -
4-Guanidinobutanoate amidinohydrolase | H2O + 4 Guanidinobutanoate → 4-Aminobutanoate + Urea | cytosol | 3.5.3.7 | - | -
Ornithine Decarboxylase | H+ + Ornithine → CO2 + Putrescine | cytosol | 4.1.1.17 | WP_052379160.1 or WP_081875408.1 | -
Spermidine synthase | S-Adenosylmethioninamine + Putrescine → 5-Methylthioadenosine + H+ + Spermidine | cytosol | 2.5.1.16 | WP_045445032.1 | -
5  methylthioadenosine phosphorylase | 5-Methylthioadenosine + Phosphate → Adenine + 5-Methylthio-5-deoxy-D-ribose 1-phosphate | cytosol | 2.4.2.28 | WP_045447869.1 | -
5-methylthioribose-1-phosphate isomerase | 5-Methylthio-5-deoxy-D-ribose 1-phosphate ⇌ 5-Methylthio-5-deoxy-D-ribulose 1-phosphate | cytosol | 5.3.1.23 | WP_045447875.1 | -
5-Methylthio-5-deoxy-D-ribulose 1-phosphate dehydratase | 5-Methylthio-5-deoxy-D-ribulose 1-phosphate → H2O + 2,3-diketo-5-methylthio-1-phosphopentane | cytosol | 4.2.1.109 | - | -
2,3-diketo-5-methylthio-1-phosphopentane degradation reaction | 3 H2O + 2 NAD+ + 2,3-diketo-5-methylthio-1-phosphopentane → Formate + 4 H+ + 2 NADH + Phosphate + 2-keto-4-methylthiobutyrate | cytosol | - | - | -
2-keto-4-methylthiobutyrate transamination | L-Glutamate + 2-keto-4-methylthiobutyrate → 2-Oxoglutarate + L-Methionine | cytosol | 2.6.1.5, 2.6.1.57 | - | -
Acetylornithine transaminase | N2-Acetyl-L-ornithine + 2-Oxoglutarate ⇌ N-Acetyl-L-glutamate 5-semialdehyde + L-Glutamate | cytosol | 2.6.1.11 | WP_045446773.1 | -
N-acetyl-g-glutamyl-phosphate reductase | N-Acetyl-L-glutamate 5-semialdehyde + NADP+ + Phosphate ⇌ N-Acetyl-L-glutamyl 5-phosphate + H+ + NADPH | cytosol | 1.2.1.38 | WP_045442752.1 | -
N-acetylornithine deacetylase | N-Acetyl-L-glutamate 5-semialdehyde + H2O → Acetate + L-Glutamate 5-semialdehyde | cytosol | - | WP_045447019.1 | -
L-glutamate 5-semialdehyde dehydratase (spontaneous) | L-Glutamate 5-semialdehyde → 1-Pyrroline-5-carboxylate + H+ + H2O | cytosol | - | none (spontaneous) | -
Pyrroline-5-carboxylate reductase | 1-Pyrroline-5-carboxylate + 2 H+ + NADPH → NADP+ + L-Proline | cytosol | 1.5.1.2 | WP_045447922.1 | -
N-acetylglutamate synthase | Acetyl-CoA + L-Glutamate → N-Acetyl-L-glutamate + CoA + H+ | cytosol | 2.3.1.1 | WP_081875536.1 | -
Acetylglutamate kinase | N-Acetyl-L-glutamate + ATP → N-Acetyl-L-glutamyl 5-phosphate + ADP | cytosol | 2.7.2.8 | WP_045446067.1 | -
Glutamate 5-kinase | ATP + L-Glutamate → ADP + L-Glutamate 5-phosphate | cytosol | 2.7.2.11 | WP_045443356.1 | -
Glutamate-5-semialdehyde dehydrogenase | L-Glutamate 5-phosphate + H+ + NADPH → L-Glutamate 5-semialdehyde + NADP+ + Phosphate | cytosol | 1.2.1.41 | WP_081875379.1 | -
Adenosylmethionine decarboxylase | S-Adenosyl-L-methionine + H+ → S-Adenosylmethioninamine + CO2 | cytosol | 4.1.1.50 | WP_052379274.1 | -
Agmatinase | Agmatine + H2O → Putrescine + Urea | cytosol | 3.5.3.11 | WP_045446508.1 | -
Aminopeptidase (pro-gly) | H2O + L-Prolinylglycine → Glycine + L-Proline | cytosol | - | WP_045445716.1 or WP_052379241.1 or WP_052379352.1 | -
Carbamoyl-phosphate synthase (glutamine-hydrolysing) | 2 ATP + L-Glutamine + H2O + Bicarbonate → 2 ADP + Carbamoyl phosphate + L-Glutamate + 2 H+ + Phosphate | cytosol | 6.3.5.5 | WP_045447970.1 or WP_045449562.1 or (WP_045447970.1 and WP_045449562.1) | -
Succinate-semialdehyde dehydrogenase (NAD) | H2O + NAD+ + Succinic semialdehyde → 2 H+ + NADH + Succinate | cytosol | 1.2.1.24 | WP_045447615.1 or WP_045448793.1 or WP_045448898.1 | -
Succinate-semialdehyde dehydrogenase (NADP) | H2O + NADP+ + Succinic semialdehyde → 2 H+ + NADPH + Succinate | cytosol | 1.2.1.79 | WP_045447615.1 or WP_045448563.1 or WP_045448793.1 or WP_045448898.1 | -

Genes: WP_045446067.1, WP_081875536.1, WP_045447019.1, WP_045446773.1, WP_052379274.1, WP_045446508.1, WP_045442752.1, WP_045445716.1, WP_052379241.1, WP_052379352.1, WP_045443597.1, WP_045443127.1, WP_045447647.1, WP_045447970.1, WP_045449562.1, WP_081875379.1, WP_045449810.1, WP_045443356.1, WP_045447869.1, WP_045447875.1, WP_045446445.1, WP_045447016.1, WP_052379160.1, WP_081875408.1, WP_045447922.1, WP_045445032.1, WP_045447615.1, WP_045448793.1, WP_045448898.1, WP_045448563.1